alpha-Linolenic acid metabolism - Polaromonas sp. JS666
KEGG pathway pol00592
Organism: Polaromonas sp. JS666 (Prokaryotes > Bacteria > Betaproteobacteria > Polaromonas)
Genes are placed on KEGG's reference pathway by orthology. The organism may not use every step.
Class: Metabolism > Lipid metabolism

[Reactions]
* 3-Oxo-OPC8-CoA => OPC6-CoA. OPC6-CoA + Acetyl-CoA <=> CoA + 3-Oxo-OPC8-CoA (R07891, EC 2.3.1.16). Catalysed by acetyl-CoA acyltransferase: Bpro_3953.
* 3-Oxo-OPC6-CoA => OPC4-CoA. OPC4-CoA + Acetyl-CoA <=> CoA + 3-Oxo-OPC6-CoA (R07895, EC 2.3.1.16). Catalysed by acetyl-CoA acyltransferase: Bpro_3953.
* 3-Oxo-OPC4-CoA => (+)-7-Isojasmonic acid CoA. (+)-7-Isojasmonic acid CoA + Acetyl-CoA <=> CoA + 3-Oxo-OPC4-CoA (R07899, EC 2.3.1.16). Catalysed by acetyl-CoA acyltransferase: Bpro_3953.
* Phosphatidylcholine => (9Z,12Z,15Z)-Octadecatrienoic acid. Phosphatidylcholine + H2O <=> 1-Acyl-sn-glycero-3-phosphocholine + (9Z,12Z,15Z)-Octadecatrienoic acid (R07859, EC 3.1.1.4). Catalysed by phospholipase A1/A2: Bpro_4284.
* Phosphatidylcholine => (9Z,12Z,15Z)-Octadecatrienoic acid. Phosphatidylcholine + H2O <=> 2-Acyl-sn-glycero-3-phosphocholine + (9Z,12Z,15Z)-Octadecatrienoic acid (R07860, EC 3.1.1.32). Catalysed by phospholipase A1/A2: Bpro_4284.
